Adenosylcobalamin biosynthesis in Acetobacter vaccinii

Class: Cofactor biosynthesis. Proteins placed by automatic annotation (unreviewed entries).

Sub-pathway: cob(II)yrinate a,c-diamide from sirohydrochlorin (anaerobic route)
Step 10 of 10: cobyrinate a,c-diamide synthase (glutamine-hydrolyzing) (EC 6.3.5.11). Genes: cbiA (FLP30_11470, A0A5C1YTN6)
  cob(II)yrinate + 2 L-glutamine + 2 ATP + 2 H2O = cob(II)yrinate a,c diamide + 2 L-glutamate + 2 ADP + 2 phosphate + 2 H(+) [RHEA:26289]

Sub-pathway: adenosylcobalamin from cob(II)yrinate a,c-diamide
Step 2 of 7: corrinoid adenosyltransferase (EC 2.5.1.17). Genes: FLP30_01545 (A0A5C1YL26)
  2 cob(II)yrinate a,c diamide + reduced [electron-transfer flavoprotein] + 2 ATP = 2 adenosylcob(III)yrinate a,c-diamide + 2 triphosphate + oxidized [electron-transfer flavoprotein] + 3 H(+) [RHEA:11528]
  2 cob(II)alamin + reduced [electron-transfer flavoprotein] + 2 ATP = 2 adenosylcob(III)alamin + 2 triphosphate + oxidized [electron-transfer flavoprotein] + 3 H(+) [RHEA:28671]
Step 2 of 7: corrinoid adenosyltransferase (EC 2.5.1.17). Genes: cobO (FLP30_11475, A0A5C1YTA7)
  2 cob(II)alamin + reduced [electron-transfer flavoprotein] + 2 ATP = 2 adenosylcob(III)alamin + 2 triphosphate + oxidized [electron-transfer flavoprotein] + 3 H(+) [RHEA:28671]
  2 cob(II)yrinate a,c diamide + reduced [electron-transfer flavoprotein] + 2 ATP = 2 adenosylcob(III)yrinate a,c-diamide + 2 triphosphate + oxidized [electron-transfer flavoprotein] + 3 H(+) [RHEA:11528]
Step 5 of 7: adenosylcobinamide-phosphate guanylyltransferase (EC 2.7.7.62); adenosylcobinamide kinase (EC 2.7.1.156). Genes: cobU (FLP30_06830, A0A5C1YRC4)
  adenosylcob(III)inamide phosphate + GTP + H(+) = adenosylcob(III)inamide-GDP + diphosphate [RHEA:22712]
  adenosylcob(III)inamide + GTP = adenosylcob(III)inamide phosphate + GDP + H(+) [RHEA:15765]
  adenosylcob(III)inamide + ATP = adenosylcob(III)inamide phosphate + ADP + H(+) [RHEA:15769]
Step 7 of 7: adenosylcobinamide-GDP ribazoletransferase (EC 2.7.8.26). Genes: cobS (FLP30_06820, A0A5C1YPK9)
  alpha-ribazole + adenosylcob(III)inamide-GDP = adenosylcob(III)alamin + GMP + H(+) [RHEA:16049]
  alpha-ribazole 5'-phosphate + adenosylcob(III)inamide-GDP = adenosylcob(III)alamin 5'-phosphate + GMP + H(+) [RHEA:23560]

Not placed at a step:
Member: threonine-phosphate decarboxylase (EC 4.1.1.81). Genes: FLP30_11485 (A0A5C1YRP2)
  O-phospho-L-threonine + H(+) = (R)-1-aminopropan-2-yl phosphate + CO2 [RHEA:11492]
Other members. Genes: cbiE (FLP30_11345, A0A5C1YPI1), cobM (FLP30_11335, A0A5C1YRF9), cobJ (FLP30_11355, A0A5C1YRN8), cobD (FLP30_11490, A0A5C1YRP9), FLP30_11360 (A0A5C1YSM4), FLP30_11365 (A0A5C1YSR6), FLP30_11350 (A0A5C1YT92), cobQ (FLP30_11480, A0A5C1YTV5)
